# Riboflavin metabolism - Panthera tigris altaica (Amur tiger)
KEGG pathway ptg00740
Organism: Panthera tigris altaica (Amur tiger) (Eukaryotes > Animals > Mammals > Carnivora)
Genes are placed on KEGG's reference pathway by orthology. The organism may not use every step.
Class: Metabolism > Metabolism of cofactors and vitamins

Reactions:
* Riboflavin => FMN. ATP + Riboflavin <=> ADP + FMN (R00549, EC 2.7.1.26). Catalysed by riboflavin kinase: RFK (102961561).
* FMN => FAD. ATP + FMN <=> Diphosphate + FAD (R00161, EC 2.7.7.2). Catalysed by FAD synthetase: FLAD1 (102972098).
* FMN => Riboflavin. FMN + H2O <=> Riboflavin + Orthophosphate (R00548, EC 3.1.3.2). Catalysed by tartrate-resistant acid phosphatase type 5: ACP5 (102971390); low molecular weight phosphotyrosine protein phosphatase: ACP1 (102965701); lysosomal acid phosphatase: ACP2 (102963477).
* Riboflavin => Reduced riboflavin. Reduced riboflavin + NADP+ <=> Riboflavin + NADPH + H+ (R05707, EC 1.5.1.30). Catalysed by biliverdin reductase / flavin reductase: BLVRB (102957700).
* FAD => FMN. FAD + H2O <=> AMP + FMN (R00160, EC 3.6.1.9). Catalysed by ectonucleotide pyrophosphatase/phosphodiesterase family member 1/3: ENPP1 (102949274), ENPP3 (102951057).
* FAD => FADH2. FAD + NADPH + H+ <=> FADH2 + NADP+ (R09520, EC 1.5.1.30). Catalysed by biliverdin reductase / flavin reductase: BLVRB.
